Pathway: mRNA surveillance pathway - Methanocorpusculum labreanum
KEGG pathway mla03015
Organism: Methanocorpusculum labreanum (Prokaryotes > Archaea > Methanobacteriota > Methanocorpusculum)
Derived from the reference map by orthology, which does not show that the pathway is active here.
Class: Genetic Information Processing > Translation

Genes:
Mlab_1509: peptide chain release factor subunit 1 (aeRF-1) [K03265]
Mlab_0539: cell division protein pelota [K06965]
